LPS core biosynthesis in Rodentibacter ratti

Class: Bacterial outer membrane biogenesis. Proteins placed by automatic annotation (unreviewed entries).

Member: lipid IVA 3-deoxy-D-manno-octulosonic acid transferase (EC 2.4.99.12). Genes: BKG92_00915 (A0A1V3L3Y2)
  lipid IVA (E. coli) + CMP-3-deoxy-beta-D-manno-octulosonate = alpha-Kdo-(2->6)-lipid IVA (E. coli) + CMP + H(+) [RHEA:28066]
Member: 3-deoxy-D-manno-octulosonic acid kinase (EC 2.7.1.166). Genes: kdkA (BKG92_05530, A0A1V3KZX7)
  an alpha-Kdo-(2->6)-lipid IVA + ATP = a 4-O-phospho-alpha-Kdo-(2->6)-lipid IVA + ADP + H(+) [RHEA:74271]
